# Citrate cycle (TCA cycle) - Moraxella ovis
KEGG pathway moi00020
Organism: Moraxella ovis (Prokaryotes > Bacteria > other Gammaproteobacteria > Moraxella)
Projected from a reference pathway through KEGG orthologs, so not all of it need apply to this organism.
Class: Metabolism > Carbohydrate metabolism

The citrate cycle (TCA cycle, Krebs cycle) is an important aerobic pathway for the final steps of the oxidation of carbohydrates and fatty acids. The cycle starts with acetyl-CoA, the activated form of acetate, derived from glycolysis and pyruvate oxidation for carbohydrates and from beta oxidation of fatty acids. The two-carbon acetyl group in acetyl-CoA is transferred to the four-carbon compound of oxaloacetate to form the six-carbon compound of citrate. In a series of reactions two carbons in citrate are oxidized to CO2 and the reaction pathway supplies NADH for use in the oxidative phosphorylation and other metabolic processes. The pathway also supplies important precursor metabolites including 2-oxoglutarate. At the end of the cycle the remaining four-carbon part is transformed back to oxaloacetate. According to the genome sequence data, many organisms seem to lack genes for the full cycle, but contain genes for specific segments.

## Citrate cycle (TCA cycle, Krebs cycle) (module M00009, complete in this genome)
(1) Acetyl-CoA + Oxaloacetate <=> Citrate. Citrate + CoA <=> Acetyl-CoA + H2O + Oxaloacetate (R00351, EC 2.3.3.1, 2.3.3.5). Catalysed by citrate synthase: gltA (MOVS_00275); 2-methylcitrate synthase: MOVS_02530.
(2) Citrate <=> Isocitrate. Citrate <=> cis-Aconitate + H2O (R01325, EC 4.2.1.3). Catalysed by aconitate hydratase 2 / 2-methylisocitrate dehydratase: MOVS_07675. Then: Isocitrate <=> cis-Aconitate + H2O (R01900, EC 4.2.1.3). Catalysed by aconitate hydratase 2 / 2-methylisocitrate dehydratase: MOVS_07675. Alternatively: Citrate <=> Isocitrate (R01324, EC 4.2.1.3). Catalysed by aconitate hydratase 2 / 2-methylisocitrate dehydratase: MOVS_07675.
(3) Isocitrate => 2-Oxoglutarate. Isocitrate + NADP+ <=> Oxalosuccinate + NADPH + H+ (R01899, EC 1.1.1.42). Catalysed by isocitrate dehydrogenase: MOVS_07585. Then: Oxalosuccinate <=> 2-Oxoglutarate + CO2 (R00268, EC 1.1.1.42). Catalysed by isocitrate dehydrogenase: MOVS_07585. Alternatively: Isocitrate + NADP+ <=> 2-Oxoglutarate + CO2 + NADPH + H+ (R00267, EC 1.1.1.42). Catalysed by isocitrate dehydrogenase: MOVS_07585.
(4) 2-Oxoglutarate + Enzyme N6-(lipoyl)lysine => [Dihydrolipoyllysine-residue succinyltransferase] S-succinyldihydrolipoyllysine. 2-Oxoglutarate + Thiamin diphosphate <=> 3-Carboxy-1-hydroxypropyl-ThPP + CO2 (R00621, EC 1.2.4.2). Catalysed by 2-oxoglutarate dehydrogenase E1 component: MOVS_00385. Then: 3-Carboxy-1-hydroxypropyl-ThPP + Enzyme N6-(lipoyl)lysine <=> [Dihydrolipoyllysine-residue succinyltransferase] S-succinyldihydrolipoyllysine + Thiamin diphosphate (R03316, EC 1.2.4.2). Catalysed by 2-oxoglutarate dehydrogenase E1 component: MOVS_00385. Alternatively: 2-Oxoglutarate + Enzyme N6-(lipoyl)lysine <=> [Dihydrolipoyllysine-residue succinyltransferase] S-succinyldihydrolipoyllysine + CO2 (R01700, EC 1.2.4.2). Catalysed by 2-oxoglutarate dehydrogenase E1 component: MOVS_00385.
(5) [Dihydrolipoyllysine-residue succinyltransferase] S-succinyldihydrolipoyllysine <=> Succinyl-CoA + Enzyme N6-(dihydrolipoyl)lysine. Succinyl-CoA + Enzyme N6-(dihydrolipoyl)lysine <=> CoA + [Dihydrolipoyllysine-residue succinyltransferase] S-succinyldihydrolipoyllysine (R02570, EC 2.3.1.61). Catalysed by 2-oxoglutarate dehydrogenase E2 component (dihydrolipoamide succinyltransferase): MOVS_00390.
(6) Enzyme N6-(dihydrolipoyl)lysine <=> Enzyme N6-(lipoyl)lysine. Enzyme N6-(dihydrolipoyl)lysine + NAD+ <=> Enzyme N6-(lipoyl)lysine + NADH + H+ (R07618, EC 1.8.1.4). Catalysed by dihydrolipoyl dehydrogenase: MOVS_00395.
(7) Succinyl-CoA <=> Succinate. Succinyl-CoA + Acetate <=> Acetyl-CoA + Succinate (R10343, EC 2.8.3.18). Catalysed by succinyl-CoA:acetate CoA-transferase: MOVS_03815.
(8) Succinate <=> Fumarate. Quinone + Succinate <=> Hydroquinone + Fumarate (R02164, EC 1.3.5.1). Catalysed by succinate dehydrogenase flavoprotein subunit: MOVS_00290; succinate dehydrogenase iron-sulfur subunit: sdhB (MOVS_00295); succinate dehydrogenase cytochrome b subunit: MOVS_00280; succinate dehydrogenase membrane anchor subunit: MOVS_00285.
(9) Fumarate <=> (S)-Malate. (S)-Malate <=> Fumarate + H2O (R01082, EC 4.2.1.2). Catalysed by fumarate hydratase, class I: MOVS_01050; fumarate hydratase, class II: MOVS_05655.
(10) (S)-Malate <=> Oxaloacetate. (S)-Malate + NAD+ <=> Oxaloacetate + NADH + H+ (R00342, EC 1.1.1.37). Catalysed by malate dehydrogenase: MOVS_07335.

## Pyruvate oxidation, pyruvate => acetyl-CoA (module M00307, complete in this genome)
(1) Pyruvate + Thiamin diphosphate => 2-(alpha-Hydroxyethyl)thiamine diphosphate. Pyruvate + Thiamin diphosphate <=> 2-(alpha-Hydroxyethyl)thiamine diphosphate + CO2 (R00014, EC 1.2.4.1). Catalysed by pyruvate dehydrogenase E1 component: aceE (MOVS_05385).
(2) 2-(alpha-Hydroxyethyl)thiamine diphosphate + Enzyme N6-(lipoyl)lysine <=> [Dihydrolipoyllysine-residue acetyltransferase] S-acetyldihydrolipoyllysine + Thiamin diphosphate (R03270, EC 1.2.4.1). Catalysed by pyruvate dehydrogenase E1 component: aceE.
(3) [Dihydrolipoyllysine-residue acetyltransferase] S-acetyldihydrolipoyllysine <=> Acetyl-CoA + Enzyme N6-(dihydrolipoyl)lysine. Acetyl-CoA + Enzyme N6-(dihydrolipoyl)lysine <=> CoA + [Dihydrolipoyllysine-residue acetyltransferase] S-acetyldihydrolipoyllysine (R02569, EC 2.3.1.12). Catalysed by pyruvate dehydrogenase E2 component (dihydrolipoyllysine-residue acetyltransferase): MOVS_05380.
* Alternative to steps 1-3: Pyruvate => Acetyl-CoA. Pyruvate + CoA + NAD+ <=> Acetyl-CoA + CO2 + NADH + H+ (R00209, EC 1.2.1.104). Catalysed by pyruvate dehydrogenase E1 component: aceE; dihydrolipoyl dehydrogenase: MOVS_00395; pyruvate dehydrogenase E2 component (dihydrolipoyllysine-residue acetyltransferase): MOVS_05380.
(4) Enzyme N6-(dihydrolipoyl)lysine <=> Enzyme N6-(lipoyl)lysine. Reaction R07618 (MOVS_00395), as in step 6 of module M00009.

## Further reactions
* Oxaloacetate => Phosphoenolpyruvate. GTP + Oxaloacetate <=> GDP + Phosphoenolpyruvate + CO2 (R00431, EC 4.1.1.32). Catalysed by phosphoenolpyruvate carboxykinase (GTP): MOVS_04170.
* Oxaloacetate => Phosphoenolpyruvate. ITP + Oxaloacetate <=> IDP + Phosphoenolpyruvate + CO2 (R00726, EC 4.1.1.32). Catalysed by phosphoenolpyruvate carboxykinase (GTP): MOVS_04170.

## Compounds on the reference map, across all species
Pyruvate; Acetyl-CoA; 2-Oxoglutarate; Oxaloacetate; Succinate; Thiamin diphosphate; Phosphoenolpyruvate; Succinyl-CoA; Fumarate; (S)-Malate; Citrate; Isocitrate; cis-Aconitate; 2-(alpha-Hydroxyethyl)thiamine diphosphate; Oxalosuccinate; 3-Carboxy-1-hydroxypropyl-ThPP; Enzyme N6-(lipoyl)lysine; Enzyme N6-(dihydrolipoyl)lysine; [Dihydrolipoyllysine-residue succinyltransferase] S-succinyldihydrolipoyllysine; [Dihydrolipoyllysine-residue acetyltransferase] S-acetyldihydrolipoyllysine

## Modules complete in this genome
* Citrate cycle, first carbon oxidation, oxaloacetate => 2-oxoglutarate (M00010)
* Citrate cycle, second carbon oxidation, 2-oxoglutarate => oxaloacetate (M00011)
* Gluconeogenesis, oxaloacetate => fructose-6P (M00003)
* Citrate cycle (TCA cycle, Krebs cycle) (M00009)
* Pyruvate oxidation, pyruvate => acetyl-CoA (M00307)
* Methylcitrate cycle (M00982)

## Related pathways
* Glycolysis / Gluconeogenesis; Fatty acid biosynthesis; Fatty acid degradation; Oxidative phosphorylation; Arginine biosynthesis; Alanine, aspartate and glutamate metabolism; Valine, leucine and isoleucine degradation; Tyrosine metabolism; D-Amino acid metabolism; Glyoxylate and dicarboxylate metabolism
